Reactions with no subsystem in Pelobacter propionicus DSM 2379
Subsystem of EMBL GEMs Pelobacter propionicus DSM 2379, a genome-scale metabolic model of Pelobacter propionicus DSM 2379. It holds 10 reactions and 10 genes.

reaction | equation | compartment | EC | gene rule | PMID
Alcohol dehydrogenase (propanol) | NAD+ + 1-Propanol <=> H+ + NADH + Propanal | cytosol | 1.1.1.202 | WP_011734826.1 | -
Arsenate reductase (thioredoxin) | Arsenate + Reduced thioredoxin => Arsenite + H2O + Oxidized thioredoxin | cytosol | 1.20.4.4 | WP_011734783.1 | -
Glutathione peroxidase | Oxidized glutathione + 2 H2O <=> 2 Reduced glutathione + Hydrogen peroxide | extracellular space | - | WP_086003641.1 | -
Nicotinate phosphoribosyltransferase | Nicotinate D-ribonucleotide + Diphosphate <=> H+ + Nicotinate + 5-Phospho-alpha-D-ribose 1-diphosphate | cytosol | - | - | -
SCYSSL | 2 Reduced glutathione + S-Sulfo-L-cysteine <=> L-Cysteine + Oxidized glutathione + H+ + Sulfite | cytosol | - | - | -
Cysteine lyase (nadph) | L-Cysteine + H+ + NADPH => L-Alanine + Hydrogen sulfide + NADP+ | cytosol | - | WP_011736356.1 | -
Biomass reaction | 0.000215957 10-Formyltetrahydrofolate + 0.497466 L-Alanine + 0.000215957 S-Adenosyl-L-methionine + 0.286451 L-Arginine + 0.233442 L-Asparagine + 0.233442 L-Aspartate + 52.4155 ATP + 0.00504062 Calcium + 0.00504062 Chloride + 0.000557809 CoA + 9.68419e-05 Co2+ + 0.129292 CTP + 0.000686609 Cu2+ + 0.0886878 L-Cysteine + 0.0253397 DATP + 0.0261638 DCTP + 0.0261638 DGTP + 0.0253397 DTTP + 0.000215957 FAD + 0.00650293 Fe2+ + 0.00756142 Fe3+ + 0.254849 L-Glutamine + 0.254849 L-Glutamate + 0.59329 Glycine + 0.208303 GTP + 47.0666 H2O + 0.0917461 L-Histidine + 0.281354 L-Isoleucine + 0.189029 Potassium + 0.436303 L-Leucine + 0.332324 L-Lysine + 0.148832 L-Methionine + 0.00840103 Magnesium + 0.000215957 5,10-Methylenetetrahydrofolate + 0.000669178 Mn2+ + 9.68419e-05 Menaquinol 8 + 0.00177318 NAD+ + 0.000432883 NADP+ + 0.179414 L-Phenylalanine + 0.214074 L-Proline + 0.000215957 Pyridoxal 5'-phosphate + 0.000215957 Riboflavin + 0.208977 L-Serine + 0.004201 Sulfate + 0.000215957 5,6,7,8-Tetrahydrofolate + 0.000215957 Thiamine diphosphate + 0.245675 L-Threonine + 0.0550478 L-Tryptophan + 0.133541 L-Tyrosine + 0.0968419 Undecaprenyl-diphospho-N-acetylmuramoyl-(N-acetylglucosamine)-L-ala-D-glu-meso-2,6-diaminopimeloyl-D-ala-D-ala + 0.139553 UTP + 0.409798 L-Valine + 0.000330231 Zinc => 52.2462 ADP + 52.2462 H+ + 52.242 Phosphate + 0.749462 Diphosphate | cytosol | - | - | -
Oxygen Independent coproporphyrinogen-III oxidase | 2 S-Adenosyl-L-methionine + Coproporphyrinogen III + 2 NADPH + 2 Ferredoxin (oxidized form 4:2) => 2 CO2 + 2 5'-Deoxyadenosine + 2 H+ + 2 L-Methionine + 2 NADP+ + Protoporphyrinogen IX + 2 Ferredoxin (reduced form 4:2) | cytosol | - | WP_011737286.1 | -
Ferredoxin : nadp reductase | H+ + NADH + 2 NADP+ + Ferredoxin (reduced form 4:2) => NAD+ + 2 NADPH + Ferredoxin (oxidized form 4:2) | cytosol | - | WP_011736670.1 | -
Pyruvate synthase | CoA + Pyruvate + Ferredoxin (oxidized form 4:2) <=> Acetyl-CoA + CO2 + H+ + Ferredoxin (reduced form 4:2) | cytosol | - | WP_011734270.1 and WP_011734271.1 and WP_011734272.1 and WP_011734273.1 | -

Genes: WP_011734826.1, WP_011734783.1, WP_011737286.1, WP_011736356.1, WP_011736670.1, WP_086003641.1, WP_011734270.1, WP_011734271.1, WP_011734272.1, WP_011734273.1